Organism: Homo sapiens
Evidence: text mining, prediction, high-throughput screens or automatic expansion of pathway diagrams; not curated as such by hand

Text-mined or predicted regulation:
- Transcription factors without a cited paper, each regulates transcription of [this gene product]: CEBPA, CTCF, EGR1, FOS, FOXP1, GATA3, MITF, STAT1, TFAP2C [PAZAR, DoRothEA confidence D]; HNF4A [ARACNe-GTEx, PAZAR, DoRothEA confidence D]

Target: TREH
Identifier: O43280
Protein name: Trehalase